Roseovarius indicus DSM 26383

Carbohydrate-active enzymes of this genome, by CAZy family (locus or protein name [GenBank protein]).
Taxonomy ID: 540747
Lineage: cellular organisms; Bacteria; Pseudomonadati; Pseudomonadota; Alphaproteobacteria; Rhodobacterales; Roseobacteraceae; Roseovarius
Glycoside Hydrolases (GH) in 26 proteins; GlycosylTransferases (GT) in 53 proteins; Carbohydrate Esterases (CE) in 2 proteins; Carbohydrate-Binding Modules (CBM) in 3 proteins

GH3 (1): RIdsm_03031 (NagZ) [QEW27219.1]
GH13 (1): RIdsm_01789 (GtfA) [QEW25995.1]
GH23 (10): RIdsm_05357 [QEW29512.1]; RIdsm_04776 [QEW28935.1]; RIdsm_05621 (fragment) [QEW29775.1]; RIdsm_05349 (Slt_4) [QEW29504.1]; RIdsm_05959 [QEW30113.1]; RIdsm_05952 (Slt_6) [QEW30106.1]; RIdsm_02647 (Slt_1) [QEW26841.1]; RIdsm_03994 (Slt_2) [QEW28168.1]; RIdsm_04639 (Slt_3) [QEW28799.1]; RIdsm_05626 (Slt_5) [QEW29780.1]
GH25 (2): RIdsm_01251 (Acm_1) [QEW25464.1]; RIdsm_02119 (Acm_2) [QEW26321.1]
GH33 (1): neuraminidase [QEW29093.1]
GH102 (1): RIdsm_05246 (MltA) [QEW29402.1]
GH103 (5): RIdsm_04897 (Mltb_5) [QEW29055.1]; RIdsm_01739 (Mltb_3) [QEW25946.1]; RIdsm_00449 (Mltb_1) [QEW24667.1]; RIdsm_00943 (Mltb_2) [QEW25158.1]; RIdsm_02250 (Mltb_4) [QEW26451.1]
GH108 (2): RIdsm_02552 [QEW26750.1]; RIdsm_02454 [QEW26654.1]
GH186 (1): RIdsm_00861 (MdoG) [QEW25077.1]
GHnc (2): RIdsm_04581 [QEW28742.1]; RIdsm_01395 [QEW25608.1]
GT1 (2): RIdsm_00654 (Oled_2) [QEW24870.1]; RIdsm_00648 (Oled_1) [QEW24864.1]
GT2 (15): RIdsm_04353 [QEW28522.1]; RIdsm_04086 (Epsj_4) [QEW28259.1]; RIdsm_04362 [QEW28531.1]; RIdsm_04357 (Wbbl_2) [QEW28526.1]; RIdsm_00859 (MdoH) [QEW25075.1]; RIdsm_04085 (Epsj_3) [QEW28258.1]; RIdsm_04081 (Kfoc_2) [QEW28254.1]; RIdsm_00939 (Epsj_1) [QEW25154.1]; RIdsm_05248 [QEW29404.1]; RIdsm_05156 (Wbbl_3) [QEW29312.1]; RIdsm_02484 [QEW26683.1]; RIdsm_01428 (BcsA) [QEW25641.1]; RIdsm_00940 (Epsj_2) [QEW25155.1]; RIdsm_03564 [QEW27745.1]; RIdsm_01711 (AcsaB) [QEW25919.1]
GT2+GTnc (1): RIdsm_04080 (Kfoc_1) [QEW28253.1]
GT4 (8): RIdsm_00941 (Msha_2) [QEW25156.1]; RIdsm_00268 (Msha_1) [QEW24489.1]; RIdsm_04040 [QEW28213.1]; RIdsm_01051 (Msha_3) [QEW25265.1]; RIdsm_00221 [QEW24442.1]; RIdsm_02320 (KanF) [QEW26520.1]; RIdsm_01053 [QEW25267.1]; RIdsm_04363 (KanE) [QEW28532.1]
GT11 (1): RIdsm_04945 [QEW29103.1]
GT14 (2): RIdsm_05168 [QEW29324.1]; RIdsm_05073 [QEW29230.1]
GT19 (1): RIdsm_02663 (LpxB) [QEW26857.1]
GT25 (1): RIdsm_04944 [QEW29102.1]
GT26 (2): RIdsm_04354 (TagA) [QEW28523.1]; RIdsm_00933 (Epsl_1) [QEW25148.1]
GT28 (1): RIdsm_03263 (MurG) [QEW27447.1]
GT30 (2): RIdsm_00095 (Waaa_1) [QEW24318.1]; RIdsm_02321 (Waaa_2) [QEW26521.1]
GT32 (1): RIdsm_04506 [QEW28668.1]
GT51 (4): RIdsm_05035 (PbpF) [QEW29193.1]; RIdsm_03179 (MrcA) [QEW27367.1]; RIdsm_04764 (Pbpg_1) [QEW28923.1]; RIdsm_05147 (Pbpg_2) [QEW29304.1]
GT81 (2): RIdsm_01791 (GpgS) [QEW25997.1]; RIdsm_00677 [QEW24893.1]
GT107+GT107 (1): RIdsm_03513 [QEW27695.1]
GT119 (2): RIdsm_00593 (MrdB) [QEW24810.1]; RIdsm_03264 (FtsW) [QEW27448.1]
GTnc (6): RIdsm_04512 [QEW28674.1]; RIdsm_05169 [QEW29325.1]; RIdsm_05170 [QEW29326.1]; RIdsm_04507 [QEW28669.1]; RIdsm_04151 [QEW28321.1]; RIdsm_04508 [QEW28670.1]
CE4 (1): RIdsm_03917 (UaO) [QEW28092.1]
CE11 (1): RIdsm_03252 (LpxC) [QEW27436.1]
CBM50 (1): RIdsm_02218 [QEW26419.1]
CBM50+CBM50 (2): RIdsm_02392 (Nlpd_1) [QEW26592.1]; RIdsm_02614 [QEW26809.1]